Organism: Brassica rapa FPsc
Source: Brapa_FPscCyc table of 20180702 (computationally predicted pathway/genome database)

Reactions in order:
1. castasterone + 3'-phosphoadenylyl-sulfate => a castasterone-sulfate + adenosine 3',5'-bisphosphate (EC 2.8.2)
   no enzyme is linked to this step in the database
2. brassinolide + 3'-phosphoadenylyl-sulfate => a brassinolide sulfate + adenosine 3',5'-bisphosphate (EC 2.8.2)
   no enzyme is linked to this step in the database
3. brassinolide + UDP-α-D-glucose => brassinolide-23-O-glucoside + UDP + H+ (EC 2.4.1)
   enzyme: brassinolide 23-O-glucosyltransferase, encoded by Brara.C01842, Brara.C01843, Brara.C01844, Brara.D00540, Brara.D02236, Brara.D02237, Brara.E00812, Brara.E00813, Brara.E00814, Brara.E00815, Brara.E00816, Brara.I03603, Brara.I03604
4. castasterone + UDP-α-D-glucose => castasterone-23-O-glucoside + UDP + H+ (EC 2.4.1)
   enzyme: castasterone 23-O-glucosyltransferase, encoded by Brara.C01842, Brara.C01843, Brara.C01844, Brara.D00540, Brara.D02236, Brara.D02237, Brara.E00812, Brara.E00813, Brara.E00814, Brara.E00815, Brara.E00816, Brara.I03603, Brara.I03604
5. brassinolide + dioxygen + a reduced two electron carrier => 26-hydroxybrassinolide + H2O + an oxidized electron carrier
   enzyme: brassinolide C-26 hydroxylase, encoded by Brara.B01539, Brara.B01541, Brara.B01971, Brara.C01429, Brara.E00089, Brara.F03199, Brara.F03200, Brara.G01283, Brara.G02388, Brara.G03328
6. castasterone + dioxygen + a reduced two electron carrier => 26-hydroxycastasterone + H2O + an oxidized electron carrier (EC 1.14.14)
   enzyme: castasterone C-26 hydroxylase, encoded by Brara.B01539, Brara.B01541, Brara.B01971, Brara.C01429, Brara.E00089, Brara.F03199, Brara.F03200, Brara.G01283, Brara.G02388, Brara.G03328

Genes (23): Brara.C01842, Brara.C01843, Brara.C01844, Brara.D00540, Brara.D02236, Brara.D02237, Brara.E00812, Brara.E00813, Brara.E00814, Brara.E00815, Brara.E00816, Brara.I03603, Brara.I03604, Brara.B01539, Brara.B01541, Brara.B01971, Brara.C01429, Brara.E00089, Brara.F03199, Brara.F03200, Brara.G01283, Brara.G02388, Brara.G03328

Pathway name: brassinosteroids inactivation

Identifier: PWY-6546
Pathway class: Metabolite Inactivation; Metabolic Clusters; Plant Hormone Degradation
Linked pathways: brassinolide -> brassinosteroid biosynthesis II -> brassinosteroid biosynthesis I; castasterone -> brassinosteroid biosynthesis II -> brassinosteroid biosynthesis I
Evidence in the reference record: experimental
References: PMID 14605216, 16214889

Summary (from the reference record of this pathway):
Brassinosteroids (BR) are growth-promoting plant hormones. Brassinolide is the most active BR, whereas 26-hydroxybrassinolide is an inactive hormone [PMID 14605216]. Two CYP450s have been identified in Arabidopsis to inactivate BR, however via different biochemical mechanisms. CYP734A1 (previously called CYP72B1) was shown, biochemically and genetically, to be a C-26 hydroxylase that inactivates BR by converting brassinolide and castasteron to 26-hydroxybrassinolide and 26-hydroxycastasterone, respectively [PMID 14605216]. CYP72C1 is a homolog of CYP734A1. Although metabolite analysis of CYP72C1 over-expression mutant indicated that brassinolide, castasterone, 6-deoxocastasterone, 3-dehydro-6-deoxoteasterone, 6-deoxotyphasterol and typhasterol are all potential substrates of CYP72C1, no corresponding C-26 hydroxylation products was found [PMID 15773851]. The mode of action for CYP72C1 is unclear. In addition to 26-hydroxylation, BR may be inactivated by 23-O-glucosulation. Over-expression of the Arabidopsis UDP-glucosyltransferase UGT73C5 in Arabidopsis plants led to BR-deficient phenotypes. Feeding the UGT73C5-overexpressing plants with castasterone (CS) and brassinolide (BL) caused a two orders of magnitude increase of 23-O-glucosides of CS and BL. The results suggested a role of glucosylation by UGT73C5 in BR homeostasis [PMID 16214889]. A brassinosteroid sulfotransferase activity was also found in Arabidopsis which indicating another possible route of BR-inactivation [PMID 17039368].
